EMBL GEMs Desulfovibrio vulgaris str Hildenborough: Riboflavin metabolism
Organism: Desulfovibrio vulgaris str Hildenborough
3 reactions and 2 genes.
The model file names no subsystems; reactions are grouped by the subsystem or pathway that their identifiers have in BiGG, VMH, KEGG or MetaCyc, so a group may be only a fragment of its pathway.

reaction | equation | compartment | EC | gene rule | PMID
ACP1 FMN | FMN + H2O => Phosphate + Riboflavin | cytosol | 3.1.3.2 | YP_011355.1 | -
GTP cyclohydrolase II | GTP + 3 H2O => Formate + 2 H+ + Diphosphate + 2 5 Diamino 6 hydroxy 4 5 phosphoribosylamino pyrimidine | cytosol | - | - | -
Diaminohydroxyphosphoribosylaminopyrimidine deaminase | H+ + H2O + 2 5 Diamino 6 hydroxy 4 5 phosphoribosylamino pyrimidine => 5-Amino-6-(5'-phosphoribosylamino)uracil + Ammonium | cytosol | - | YP_010420.1 | -